A KEGG organism pathway
Organism: Secundilactobacillus paracollinoides (Prokaryotes > Bacteria > Bacilli > Secundilactobacillus)
Projected from a reference pathway through KEGG orthologs, so not all of it need apply to this organism.

[Reaction sequence 1]
(1) D-Fructose 6-phosphate => D-Glucosamine 6-phosphate. L-Glutamine + D-Fructose 6-phosphate <=> L-Glutamate + D-Glucosamine 6-phosphate (R00768, EC 2.6.1.16). Catalysed by glutamine---fructose-6-phosphate transaminase (isomerizing): AYR62_03550.
(2) D-Glucosamine 6-phosphate <=> alpha-D-Glucosamine 1-phosphate. alpha-D-Glucosamine 1-phosphate <=> D-Glucosamine 6-phosphate (R02060, EC 5.4.2.10). Catalysed by phosphoglucosamine mutase: AYR62_03545.
(3) alpha-D-Glucosamine 1-phosphate => N-Acetyl-alpha-D-glucosamine 1-phosphate. Acetyl-CoA + alpha-D-Glucosamine 1-phosphate <=> CoA + N-Acetyl-alpha-D-glucosamine 1-phosphate (R05332, EC 2.3.1.157). Catalysed by bifunctional UDP-N-acetylglucosamine pyrophosphorylase / glucosamine-1-phosphate N-acetyltransferase: AYR62_02285.
(4) N-Acetyl-alpha-D-glucosamine 1-phosphate => UDP-N-acetyl-alpha-D-glucosamine. UTP + N-Acetyl-alpha-D-glucosamine 1-phosphate <=> Diphosphate + UDP-N-acetyl-alpha-D-glucosamine (R00416, EC 2.7.7.23). Catalysed by bifunctional UDP-N-acetylglucosamine pyrophosphorylase / glucosamine-1-phosphate N-acetyltransferase: AYR62_02285.
(5) UDP-N-acetyl-alpha-D-glucosamine => UDP-N-acetyl-3-(1-carboxyvinyl)-D-glucosamine. Phosphoenolpyruvate + UDP-N-acetyl-alpha-D-glucosamine <=> UDP-N-acetyl-3-(1-carboxyvinyl)-D-glucosamine + Orthophosphate (R00660, EC 2.5.1.7). Catalysed by UDP-N-acetylglucosamine 1-carboxyvinyltransferase: AYR62_02345, AYR62_03860.
(6) UDP-N-acetyl-3-(1-carboxyvinyl)-D-glucosamine => UDP-N-acetylmuramate. UDP-N-acetylmuramate + NAD+ <=> UDP-N-acetyl-3-(1-carboxyvinyl)-D-glucosamine + NADH + H+ (R03191, EC 1.3.1.98). Catalysed by UDP-N-acetylmuramate dehydrogenase: murB (AYR62_03520). Alternatively: UDP-N-acetylmuramate + NADP+ <=> UDP-N-acetyl-3-(1-carboxyvinyl)-D-glucosamine + NADPH + H+ (R03192, EC 1.3.1.98). Catalysed by UDP-N-acetylmuramate dehydrogenase: murB.

[Reaction sequence 2]
(1) alpha-D-Glucose => alpha-D-Glucose 6-phosphate. ATP + alpha-D-Glucose <=> ADP + alpha-D-Glucose 6-phosphate (R01786, EC 2.7.1.2). Catalysed by glucokinase: AYR62_06970, AYR62_13375.
(2) alpha-D-Glucose 6-phosphate <=> D-Glucose 1-phosphate. D-Glucose 1-phosphate <=> alpha-D-Glucose 6-phosphate (R00959, EC 5.4.2.2). Catalysed by phosphoglucomutase: AYR62_09720.
(3) D-Glucose 1-phosphate <=> UDP-glucose. UTP + D-Glucose 1-phosphate <=> Diphosphate + UDP-glucose (R00289, EC 2.7.7.9). Catalysed by UTP--glucose-1-phosphate uridylyltransferase: AYR62_03025, AYR62_05065.

[Reaction sequence 3]
(1) alpha-D-Galactose => alpha-D-Galactose 1-phosphate. ATP + alpha-D-Galactose <=> ADP + alpha-D-Galactose 1-phosphate (R01092, EC 2.7.1.6). Catalysed by galactokinase: AYR62_09715.
(2) alpha-D-Galactose 1-phosphate <=> UDP-alpha-D-galactose. UDP-glucose + alpha-D-Galactose 1-phosphate <=> D-Glucose 1-phosphate + UDP-alpha-D-galactose (R00955, EC 2.7.7.12). Catalysed by UDPglucose--hexose-1-phosphate uridylyltransferase: AYR62_09705.

[Reaction sequence 4]
(1) UDP-glucose <=> UDP-alpha-D-galactose (R00291, EC 5.1.3.2). Catalysed by UDP-glucose 4-epimerase: AYR62_09710.
(2) UDP-alpha-D-galactose <=> UDP-alpha-D-galactofuranose (R00505, EC 5.4.99.9). Catalysed by UDP-galactopyranose mutase: AYR62_03015.

[Further reactions]
  D-Glucosamine 6-phosphate => D-Fructose 6-phosphate. D-Glucosamine 6-phosphate + H2O <=> D-Fructose 6-phosphate + Ammonia (R00765, EC 3.5.99.6). Catalysed by glucosamine-6-phosphate deaminase: AYR62_03555.
  UDP-N-acetyl-alpha-D-glucosamine <=> UDP-N-acetyl-D-mannosamine (R00420, EC 5.1.3.14). Catalysed by UDP-N-acetylglucosamine 2-epimerase (non-hydrolysing): AYR62_07950.
  N-Acetyl-D-glucosamine 6-phosphate => D-Glucosamine 6-phosphate. N-Acetyl-D-glucosamine 6-phosphate + H2O <=> D-Glucosamine 6-phosphate + Acetate (R02059, EC 3.5.1.25). Catalysed by N-acetylglucosamine-6-phosphate deacetylase: AYR62_02550.
  Chitobiose => N-Acetyl-D-glucosamine. Chitobiose + H2O <=> 2 N-Acetyl-D-glucosamine (R00022, EC 3.2.1.52). Catalysed by beta-N-acetylhexosaminidase: AYR62_12780.
  N-Acetylmuramic acid 6-phosphate <=> N-Acetyl-D-glucosamine 6-phosphate. (R)-Lactate + N-Acetyl-D-glucosamine 6-phosphate <=> N-Acetylmuramic acid 6-phosphate + H2O (R08555, EC 4.2.1.126). Catalysed by N-acetylmuramic acid 6-phosphate etherase: murQ (AYR62_04505).
  alpha-D-Glucose 6-phosphate <=> beta-D-Fructose 6-phosphate (R02740, EC 5.3.1.9). Catalysed by glucose-6-phosphate isomerase: pgi (AYR62_03720).
  alpha-D-Glucose 6-phosphate <=> D-Fructose 6-phosphate (R13199, EC 5.3.1.9). Catalysed by glucose-6-phosphate isomerase: pgi.
  1,4-beta-D-Xylan => D-Xylose. D-Xylose + 1,4-beta-D-Xylan <=> 1,4-beta-D-Xylan + H2O (R01433, EC 3.2.1.37). Catalysed by xylan 1,4-beta-xylosidase: AYR62_11615, AYR62_05640.
  UDP-L-arabinose <=> UDP-L-arabinofuranose (R09009, EC 5.4.99.9). Catalysed by UDP-galactopyranose mutase: AYR62_03015.
  D-Mannose => D-Mannose 6-phosphate. Protein N(pi)-phospho-L-histidine + D-Mannose <=> Protein histidine + D-Mannose 6-phosphate (R02630, EC 2.7.1.191). Catalysed by mannose PTS system EIIA component: AYR62_08415; mannose PTS system EIIAB component: AYR62_08410; mannose PTS system EIIC component: AYR62_08405; mannose PTS system EIID component: AYR62_08400.
  D-Fructose => D-Fructose 6-phosphate. ATP + D-Fructose <=> ADP + D-Fructose 6-phosphate (R00760, EC 2.7.1.4). Catalysed by fructokinase: AYR62_10070.

Name of this pathway: Amino sugar and nucleotide sugar metabolism - Secundilactobacillus paracollinoides
KEGG pathway lpd00520
Class: Metabolism > Glycan biosynthesis and metabolism

[Modules complete in this genome]
  UDP-Glc biosynthesis, Glc => UDP-Glc (M00549)
  UDP-Gal biosynthesis, Gal => UDP-Gal (M00554)
  UDP-GlcNAc biosynthesis, prokaryotes, Fru-6P => UDP-GlcNAc (M00909)
  UDP-MurNAc biosynthesis, Fru-6P => UDP-MurNAc (M00995)
  UDP-Galf biosynthesis, UDP-Glc => UDP-Galf (M01004)
